Urea degradation in Methylobacterium oryzae CBMB20

Class: Nitrogen metabolism. Proteins placed by automatic annotation (unreviewed entries).

Sub-pathway: CO(2) and NH(3) from urea (urease route)
Step 1 of 1: urease (EC 3.5.1.5). Genes: ureB (MOC_3228, A0A089NYW5), ureC (MOC_3229, A0A089Q8T4)
  urea + 2 H2O + H(+) = hydrogencarbonate + 2 NH4(+) [RHEA:20557]
